Fatty acid biosynthesis in Aquibium oceanicum

Class: Lipid metabolism. Proteins placed by automatic annotation (unreviewed entries).

Member: enoyl-[acyl-carrier-protein] reductase (NADH) (EC 1.3.1.9). Genes: BSQ44_03020 (A0A1L3SM35), BSQ44_07245 (A0A1L3SPA9)
  a 2,3-saturated acyl-[ACP] + NAD(+) = a (2E)-enoyl-[ACP] + NADH + H(+) [RHEA:10240]
Member: beta-ketoacyl-[acyl-carrier-protein] synthase III (EC 2.3.1.180). Genes: fabH (BSQ44_17495, A0A1L3SU96)
  malonyl-[ACP] + acetyl-CoA + H(+) = 3-oxobutanoyl-[ACP] + CO2 + CoA [RHEA:12080]
Member: 3-hydroxyacyl-[acyl-carrier-protein] dehydratase (EC 4.2.1.59); trans-2-decenoyl-[acyl-carrier-protein] isomerase (EC 5.3.3.14). Genes: fabA (BSQ44_03010, A0A1L3SYH4)
  a (3R)-hydroxyacyl-[ACP] = a (2E)-enoyl-[ACP] + H2O [RHEA:13097]
  (3R)-hydroxydecanoyl-[ACP] = (2E)-decenoyl-[ACP] + H2O [RHEA:41860]
  (2E)-decenoyl-[ACP] = (3Z)-decenoyl-[ACP] [RHEA:23568]
Member: 3-oxoacyl-[acyl-carrier-protein] reductase (EC 1.1.1.100). Genes: BSQ44_10645 (A0A1L3SQS2)
  a (3R)-hydroxyacyl-[ACP] + NADP(+) = a 3-oxoacyl-[ACP] + NADPH + H(+) [RHEA:17397]
Member: beta-ketoacyl-[acyl-carrier-protein] synthase I (EC 2.3.1.41); beta-ketoacyl-[acyl-carrier-protein] synthase II (EC 2.3.1.179). Genes: BSQ44_10655 (A0A1L3SQV4)
  a fatty acyl-[ACP] + malonyl-[ACP] + H(+) = a 3-oxoacyl-[ACP] + holo-[ACP] + CO2 [RHEA:22836]
  (9Z)-hexadecenoyl-[ACP] + malonyl-[ACP] + H(+) = 3-oxo-(11Z)-octadecenoyl-[ACP] + holo-[ACP] + CO2 [RHEA:55040]
Other members. Genes: acpP (BSQ44_10650, A0A1L3SQU9), BSQ44_11755 (A0A1L3SYT6)
